Organism: Oceanimonas doudoroffii. Proteins placed by automatic annotation (unreviewed entries).

Member: 3-deoxy-8-phosphooctulonate synthase (EC 2.5.1.55). Genes: kdsA (B6S08_09770, A0A233REB4)
  D-arabinose 5-phosphate + phosphoenolpyruvate + H2O = 3-deoxy-alpha-D-manno-2-octulosonate-8-phosphate + phosphate [RHEA:14053]
Member: Kdo2-lipid IVA acyltransferase (EC 2.3.1.241). Genes: lpxL (B6S08_09235, A0A233RJT9)
  an alpha-Kdo-(2->4)-alpha-Kdo-(2->6)-lipid IVA + a fatty acyl-[ACP] = an alpha-Kdo-(2->4)-alpha-Kdo-(2->6)-(acyl)-lipid IVA + holo-[ACP] [RHEA:69396]
Member: acyl-Kdo2-lipid IVA acyltransferase (EC 2.3.1.243). Genes: msbB (B6S08_03965, A0A233RH19)
  an alpha-Kdo-(2->4)-alpha-Kdo-(2->6)-(acyl)-lipid IVA + a fatty acyl-[ACP] = an alpha-Kdo-(2->4)-alpha-Kdo-(2->6)-lipid A + holo-[ACP] [RHEA:69400]

Pathway: lipopolysaccharide biosynthesis (bacterial outer membrane biogenesis) in Oceanimonas doudoroffii.
